EMBL GEMs Shewanella pealeana ATCC 700345: genome-scale metabolic model of Shewanella pealeana ATCC 700345
Built automatically with CarveMe from the RefSeq genome (Machado et al. 2018, PMID 30192979).

The model has 2122 reactions, 1453 metabolites and 930 genes. Metabolites by compartment: cytosol 873, periplasm 331, extracellular space 249.
The model file names no subsystems; reactions are grouped by the subsystem or pathway that their identifiers have in BiGG, VMH, KEGG or MetaCyc, so a group may be only a fragment of its pathway.

Subsystems (reactions, genes):
- Exchange and demand reactions: 246, 0
- Glycerophospholipid metabolism: 209, 22
- Transport, Outer Membrane Porin: 195, 7
- Transport, Inner Membrane: 181, 71
- Cofactor and Prosthetic Group Biosynthesis: 162, 148
- Nucleotide Salvage Pathway: 126, 74
- Cell Envelope Biosynthesis: 112, 45
- Alternate Carbon Metabolism: 83, 80
- Transport: 69, 66
- Membrane Lipid Metabolism: 57, 36
- Transport, extracellular: 46, 39
- Inorganic Ion Transport and Metabolism: 38, 28
- Arginine and proline metabolism: 37, 33
- Lipopolysaccharide Biosynthesis / Recycling: 37, 27
- Transport, Outer Membrane: 36, 19
- Oxidative Phosphorylation: 33, 40
- Murein Recycling: 29, 22
- Valine, leucine, and isoleucine metabolism: 22, 20
- Purine and Pyrimidine Biosynthesis: 22, 24
- Reactions with no subsystem: 22, 18
- Tyrosine, Tryptophan, and Phenylalanine Metabolism: 20, 21
- Methionine Metabolism: 17, 13
- Glycolysis / Gluconeogenesis: 16, 20
- Histidine metabolism: 15, 16
- Folate Metabolism: 14, 14
- PHAs Metabolism: 14, 1
- Murein Biosynthesis: 13, 8
- Cysteine Metabolism: 13, 26
- Threonine and Lysine Metabolism: 13, 17
- Pyruvate metabolism: 12, 16
- Nitrogen metabolism: 12, 15
- Pentose phosphate pathway: 11, 10
- Citric Acid Cycle: 10, 14
- Alanine and Aspartate Metabolism: 9, 9
- Glycine and Serine Metabolism: 9, 13
- Glutamate metabolism: 7, 10
- Anaplerotic Reactions: 7, 11
- Lysine metabolism: 6, 4
- 4 hydroxyphenylacetate catabolism: 5, 1
- Aromatic Compounds Degradation, B Ketoadipate pathway: 5, 1
- Lipids: 5, 3
- Fatty Acid Metabolism: 5, 5
- Valine, leucine and isoleucine degradation: 5, 2
- Nucleotides and nucleic acids: 4, 1
- Sulfur metabolism: 4, 4
- Methylglyoxal Metabolism: 4, 4
- Energy Metabolism: 4, 3
- Amino acids and related molecules: 4, 3
- Carbohydrates and related molecules: 4, 1
- NAD Metabolism: 4, 2
- Fatty Acid Degradation: 3, 6
- Butanoate metabolism: 3, 2
- Amino Acid Metabolism: 3, 3
- Nucleotides: 3, 3
- Putative Transporters: 3, 2
- Fatty acid activation: 3, 3
- Fructose and mannose metabolism: 3, 3
- Glycine, serine, alanine, and threonine metabolism: 3, 3
- Glyoxylate Metabolism: 3, 2
- Tyrosine metabolism: 2, 0
- Vitamins and Cofactor Biosynthesis: 2, 2
- Propanoate metabolism: 2, 3
- Glycerolipid metabolism: 2, 3
- Glycine, serine and threonine metabolism: 2, 2
- Alternate Carbon and Nitrogen source, Amines and Polyamines Metabolism: 2, 2
- Riboflavin metabolism: 2, 3
- Phosphate and sulfur: 2, 2
- Central Metabolism: 2, 3
- Glyoxylate and dicarboxylate metabolism: 2, 3
- Respiratory chain: 2, 5
- Biomass and maintenance functions: 2, 3
- Aromatic Compound degradation: 2, 1
- Benzoate degradation: 1, 1
- Urea cycle and metabolism of amino groups: 1, 2
- Coenzymes and prosthetic groups: 1, 0
- IMP Biosynthesis: 1, 1
- Cellulose Metabolism: 1, 0
- Other Amino Acid Metabolism: 1, 3
- Nucleotide Metabolism: 1, 1
- Pyrimidine metabolism: 1, 1
- Folate biosynthesis: 1, 1
- Tetrahydrobiopterin: 1, 1
- Wood Ljungadhl Pathway: 1, 2
- Iron uptake and metabolism: 1, 2
- Membrane bioenergetics: 1, 1
- Photosynthesis: 1, 0
- TCA cycle: 1, 3
- Calvin cycle/Pentose phosphate pathway: 1, 1
- Purine metabolism: 1, 1
- Glutathione metabolism: 1, 1
- Terpenoid backbone biosynthesis: 1, 1
- Citrate cycle (TCA cycle): 1, 1
- Channel-type facilitator: 1, 3
- Polyprenyl Metabolism: 1, 1
- Inositol phosphate metabolism: 1, 0
- 1 2 Propanediol Catabolism: 1, 1
- Inositol Metabolism: 1, 1
- Other: 1, 0
- Nitrite metabolism: 1, 1
- Aromatic Acid Breakdown: 1, 3
- Homogentisate Pathway: 1, 1
- Alternate Carbon source: 1, 0
- Secondary transporters: 1, 0
- Alanine, aspartate and glutamate metabolism: 1, 1
- FUM transport: 1, 1
- Lipopolysaccharide biosynthesis: 1, 1
- Cofactor and Prosthetic Group Metabolism: 1, 2
- Tryptophan metabolism: 1, 2

Biomass reaction Biomass reaction: 0.000215957 10-Formyltetrahydrofolate + 0.497466 L-Alanine + 0.000215957 S-Adenosyl-L-methionine + 0.286451 L-Arginine + 0.233442 L-Asparagine + 0.233442 L-Aspartate + 52.4155 ATP + 0.00504062 Calcium + 0.00504062 Chloride + 0.000557809 Coenzyme A + 9.68419e-05 Co2+ + 0.129292 CTP + 0.000686609 Cu2+ + 0.0886878 L-Cysteine + 0.0253397 DATP + 0.0261638 DCTP + 0.0261638 DGTP + 0.0253397 DTTP + 0.000215957 Flavin adenine dinucleotide oxidized + 0.00650293 Fe2+ + 0.00756142 Fe3+ + 0.254849 L-Glutamine + 0.254849 L-Glutamate + 0.59329 Glycine + 0.208303 GTP + 47.0666 H2O + 0.0917461 L-Histidine + 0.281354 L-Isoleucine + 0.189029 Potassium + 0.436303 L-Leucine + 0.332324 L-Lysine + 0.148832 L-Methionine + 0.00840103 Magnesium + 0.000215957 5,10-Methylenetetrahydrofolate + 0.000669178 Mn2+ + 9.68419e-05 Menaquinol 8 + 0.00177318 Nicotinamide adenine dinucleotide + 0.000432883 Nicotinamide adenine dinucleotide phosphate + 0.179414 L-Phenylalanine + 0.214074 L-Proline + 0.000215957 Pyridoxal 5'-phosphate + 0.000215957 Riboflavin + 0.208977 L-Serine + 0.004201 Sulfate + 0.000215957 5,6,7,8-Tetrahydrofolate + 0.000215957 Thiamine diphosphate + 0.245675 L-Threonine + 0.0550478 L-Tryptophan + 0.133541 L-Tyrosine + 0.0968419 Undecaprenyl-diphospho-N-acetylmuramoyl-(N-acetylglucosamine)-L-ala-D-glu-meso-2,6-diaminopimeloyl-D-ala-D-ala + 0.139553 UTP + 0.409798 L-Valine + 0.000330231 Zinc => 52.2462 ADP + 52.2462 H+ + 52.242 Phosphate + 0.749462 Diphosphate